# Vesicle trafficking > exocytic trafficking > Exocyst complex > component EXO84

Organism: Zoysia japonica ssp. nagirizaki
Source: MapMan bin assignment (PLAZA 5.0)

Genes assigned to this bin (4):
Zjn_sc00008.1.g10710.1.am.mkhc, Zjn_sc00013.1.g07550.1.sm.mkhc, Zjn_sc00030.1.g01510.1.sm.mkhc, Zjn_sc00051.1.g00320.1.sm.mkhc

Identifier: 22.5.1.8
Parent bin: Vesicle trafficking > exocytic trafficking > Exocyst complex
